Pathway: Bacterial chemotaxis - Achromobacter veterisilvae
KEGG pathway avh02030
Organism: Achromobacter veterisilvae (Prokaryotes > Bacteria > Betaproteobacteria > Achromobacter)
Genes are placed on KEGG's reference pathway by orthology. The organism may not use every step.
Only part of this genome's gene assignments is listed here.
Class: Cellular Processes > Cell motility

Chemotaxis is the process by which cells sense chemical gradients in their environment and then move towards more favorable conditions. In chemotaxis, events at the receptors control autophosphorylation of the CheA histidine kinase, and the phosphohistidine is the substrate for the response regulator CheY, which catalyzes the transfer of the phosphoryl group to a conserved aspartate. The resulting CheY-P can interact with the switch mechanism in the motor. This interaction causes a change in behavior, such as in direction or speed of rotation of flagella.

## Interactions and regulation (reference wiring, genes placed by orthology)
Key: -> activation, -| inhibition, => induced expression, =| repressed expression, --- binding, -+- dissociation, ..> indirect effect, -/- lost interaction, ... state change.
cheD -> WHX56_23620 [mcp] group (WHX56_23620 [mcp], WHX56_17220 [tsr], WHX56_17855 [tsr], WHX56_17860 [tsr])
WHX56_23620 [mcp] group -> cheA
Serine -> WHX56_17220 [tsr]/WHX56_17855 [tsr]/WHX56_17860 [tsr]
WHX56_17220 [tsr]/WHX56_17855 [tsr]/WHX56_17860 [tsr] -> cheA

## Genes
fliG (WHX56_17935): flagellar motor switch protein FliG [K02410]
fliM (WHX56_17905): flagellar motor switch protein FliM [K02416]
fliN (WHX56_17900): flagellar motor switch protein FliN [K02417]
WHX56_23620: methyl-accepting chemotaxis protein [K03406]
cheA (WHX56_17730): two-component system, chemotaxis family, sensor kinase CheA [K03407; EC 2.7.13.3]
cheD (WHX56_01675): chemotaxis protein CheD [K03411; EC 3.5.1.44]
cheZ (WHX56_17760): chemotaxis protein CheZ [K03414]
WHX56_17220: methyl-accepting chemotaxis protein [K05874]
WHX56_17855: methyl-accepting chemotaxis protein [K05874]
WHX56_17860: methyl-accepting chemotaxis protein [K05874]
